One subsystem of AGORA2 Bacillus smithii 7 3 47FAA, a genome-scale metabolic model of Bacillus smithii 7 3 47FAA, version 2.01: 61 reactions and 23 genes.

reaction | equation | compartment | EC | gene rule | PMID
CDP-glycerol polyglycerophosphate glycerophosphotransferase | N-Acetyl-beta-D-mannosaminyl-1,4-N-acetyl-D- glucosaminyldiphosphoundecaprenol + 45 CDPglycerol <=> 45 CMP + 45 H+ + Prenol-45n teichoic acid | cytosol | - | - | -
D-alanine-polyphosphoribitol ligase | 45 D-alanine + 45 ATP + Prenol-45n teichoic acid => 45 AMP + 45 H2O + 45 Diphosphate + Prenol-45n teichoic acid-alanine substituted | cytosol | - | - | -
Teichoic acid D-alanine substituted export | Peptidoglycan polymer (n-1 subunits) + Prenol-45n teichoic acid-alanine substituted <=> glycerol teichoic acid (n=45), linked, D-ala substituted + Undecaprenyl phosphate | cytosol | - | - | -
UDP-N-acetylglucosamine:undecaprenylphosphate N-acetylglucosamine -1-phosphate transferase | UDP-N-acetyl-alpha-D-glucosamine(2-) + Undecaprenyl phosphate => UMP + Undecaprenyl diphospho N-acetyl-glucosamine | cytosol | 2.7.8.33 | HMPREF1015_RS09450 | -
Minor teichoic acid synthesis (n=30) | H2O + 30 UDP-N-acetyl-D-galactosamine(2-) + 30 UDPglucose <=> minor teichoic acid (acetylgalactosamine glucose phosphate, n=30) + 30 UDP + 30 UMP | cytosol | - | - | -
phospho-N-acetylmuramoyl-pentapeptide-transferase (gamma-glutamate) | UDP-N-acetylmuramoyl-L-alanyl-gamma-D-glutamyl-L-lysyl-D-alanyl-D-alanine + Undecaprenyl phosphate => Undecaprenyl-diphospho-N-acetylmuramoyl-L-alanyl-gamma-D-glutamyl-L-lysyl-D-alanyl-D-alanine + UMP | cytosol | 2.7.8.13 | HMPREF1015_RS10285 | -
UDP-N-acetylglucosamine-N-acetylmuramyl-(pentapeptide)pyrophosphoryl-undecaprenol N-acetylglucosamine transferase | Undecaprenyl-diphospho-N-acetylmuramoyl-L-alanyl-gamma-D-glutamyl-L-lysyl-D-alanyl-D-alanine + UDP-N-acetyl-alpha-D-glucosamine(2-) => H+ + Undecaprenyl-diphospho-N-acetylmuramoyl-(N-acetylglucosamine)-L-alanyl-gamma-D-glutamyl-L-lysyl-D-alanyl-D-alanine + UDP | cytosol | 2.4.1.227 | HMPREF1015_RS10300 | -
glutamine synthetase (uaaGgla) | ATP + Ammonium + Undecaprenyl-diphospho-N-acetylmuramoyl-(N-acetylglucosamine)-L-alanyl-gamma-D-glutamyl-L-lysyl-D-alanyl-D-alanine => ADP + H+ + phosphate + Undecaprenyl-diphospho-N-acetylmuramoyl-(N-acetylglucosamine)-L-alanyl-D-isoglutaminyl-L-lysyl-D-alanyl-D-alanine | cytosol | 6.3.1.2 | HMPREF1015_RS00610 | -
phospho-N-acetylmuramoyl-pentapeptide-transferase (meso-2,6-diaminopimelate) | Undecaprenyl phosphate + UDP-N-acetylmuramoyl-L-alanyl-D-glutamyl-meso-2,6-diaminopimeloyl-D-alanyl-D-alanine => Undecaprenyl-diphospho-N-acetylmuramoyl-L-alanyl-D-glutamyl-meso-2,6-diaminopimeloyl-D-alanyl-D-alanine + UMP | cytosol | 2.7.8.13 | HMPREF1015_RS10285 | -
UDP-N-acetylglucosamine-N-acetylmuramyl-(pentapeptide)pyrophosphoryl-undecaprenol N-acetylglucosamine transferase | UDP-N-acetyl-alpha-D-glucosamine(2-) + Undecaprenyl-diphospho-N-acetylmuramoyl-L-alanyl-D-glutamyl-meso-2,6-diaminopimeloyl-D-alanyl-D-alanine => H+ + Undecaprenyl-diphospho-N-acetylmuramoyl-(N-acetylglucosamine)-L-ala-D-glu-meso-2,6-diaminopimeloyl-D-ala-D-ala + UDP | cytosol | 2.4.1.227 | HMPREF1015_RS10300 | -
glutamine synthetase (uaagmda) | ATP + Ammonium + Undecaprenyl-diphospho-N-acetylmuramoyl-(N-acetylglucosamine)-L-ala-D-glu-meso-2,6-diaminopimeloyl-D-ala-D-ala => ADP + H+ + phosphate + Undecaprenyl-diphospho-N-acetylmuramoyl-(N-acetylglucosamine)-L-alanyl-D-glutaminyl-meso-2,6-diaminopimeloyl-D-alanyl-D-alanine | cytosol | 6.3.1.2 | HMPREF1015_RS00610 | -
Peptidoglycan subunit synthesis | Peptidoglycan polymer (n-1 subunits) + H+ + Undecaprenyl-diphospho-N-acetylmuramoyl-(N-acetylglucosamine)-L-ala-D-glu-meso-2,6-diaminopimeloyl-D-ala-D-ala => Peptidoglycan polymer (n subunits) + CO2 + Undecaprenyl diphosphate | cytosol | - | HMPREF1015_RS04100 or HMPREF1015_RS08990 or HMPREF1015_RS04940 or HMPREF1015_RS13065 or HMPREF1015_RS08985 | -
undecaprenyl-diphosphatase | H2O + Undecaprenyl diphosphate => H+ + phosphate + Undecaprenyl phosphate | cytosol | 3.6.1.27 | HMPREF1015_RS12595 | -
Teichoic acid glucose substituted export | Peptidoglycan polymer (n-1 subunits) + Prenol-45n teichoic acid-glucose substituted <=> glycerol teichoic acid (n=45), linked, glucose substituted + Undecaprenyl phosphate | cytosol | - | - | -
Teichoic acid unsubstituted export | Peptidoglycan polymer (n-1 subunits) + Prenol-45n teichoic acid <=> glycerol teichoic acid (n=45), linked, unsubstituted + Undecaprenyl phosphate | cytosol | - | - | -
Polyglycerol-phosphate alpha-glucosyltransferase | Prenol-45n teichoic acid + 45 UDPglucose <=> 45 H+ + Prenol-45n teichoic acid-glucose substituted + 45 UDP | cytosol | - | HMPREF1015_RS03195 | -
glucosamine-1-phosphate N-acetyltransferase | Acetyl-CoA + D-Glucosamine 1-phosphate => N-Acetyl-D-glucosamine 1-phosphate + CoA + H+ | cytosol | 2.3.1.157 | HMPREF1015_RS00305 and HMPREF1015_RS00305 | -
glutamine synthetase (uaaAgld) | ATP + Ammonium + Undecaprenyl-diphospho-N-acetylmuramoyl-(N-acetylglucosamine)-L-alanyl-D-glutamyl-L-lysyl-D-alanyl-D-alanine => ADP + H+ + phosphate + Undecaprenyl-diphospho-N-acetylmuramoyl-(N-acetylglucosamine)-L-alanyl-D-glutaminyl-L-lysyl-D-alanyl-D-alanine | cytosol | 6.3.1.2 | HMPREF1015_RS00610 | -
Hexadecanoyl(palmitoyl)-glycerol-3-phosphate O-acyltransferase | Glycerol 3-phosphate + fa6coa,Iso-C16:0 CoA Isohexadecanoyl-CoA <=> 1-hexadecanoyl-sn-glycerol 3-phosphate + CoA | cytosol | - | HMPREF1015_RS02910 and HMPREF1015_RS10550 | -
isoheptadecanoyl-UDP-glucosyltransferase (monoglucosyl) | 1,2-Diisoheptadecanoyl-sn-glycerol + UDPglucose <=> H+ + Monoglucosyl-1,2 diisoheptadecanoylglycerol + UDP | cytosol | - | HMPREF1015_RS08460 | -
isoheptadecanoyl-UDP-glucosyltransferase (diglucosyl) | Monoglucosyl-1,2 diisoheptadecanoylglycerol + UDPglucose <=> Diglucosyl-1,2 diisoheptadecanoylglycerol + H+ + UDP | cytosol | - | HMPREF1015_RS08460 | -
isopentadecanoyl-UDP-glucosyltransferase (monoglucosyl) | 1,2-Diisopentadecanoyl-sn-glycerol + UDPglucose <=> H+ + Monoglucosyl-1,2 diisopentadecanoylglycerol + UDP | cytosol | - | HMPREF1015_RS08460 | -
isopentadecanoyl-UDP-glucosyltransferase (diglucosyl) | Monoglucosyl-1,2 diisopentadecanoylglycerol + UDPglucose <=> Diglucosyl-1,2 diisopentadecanoylglycerol + H+ + UDP | cytosol | - | HMPREF1015_RS08460 | -
isotetradecanoyl-UDP-glucosyltransferase (monoglucosyl) | 1,2-Diisotetradecanoyl-sn-glycerol + UDPglucose <=> H+ + Monoglucosyl-1,2 diisotetradecanoylglycerol + UDP | cytosol | - | HMPREF1015_RS08460 | -
isotetradecanoyl-UDP-glucosyltransferase (diglucosyl) | Monoglucosyl-1,2 diisotetradecanoylglycerol + UDPglucose <=> Diglucosyl-1,2 diisotetradecanoylglycerol + H+ + UDP | cytosol | - | HMPREF1015_RS08460 | -
isohexadecanoyl-UDP-glucosyltransferase (monoglucosyl) | 1,2-Diisohexadecanoyl-sn-glycerol + UDPglucose <=> H+ + Monoglucosyl-1,2 diisohexadecanoylglycerol + UDP | cytosol | - | HMPREF1015_RS08460 | -
isohexadecanoyl-UDP-glucosyltransferase (diglucosyl) | Monoglucosyl-1,2 diisohexadecanoylglycerol + UDPglucose <=> Diglucosyl-1,2 diisohexadecanoylglycerol + H+ + UDP | cytosol | - | HMPREF1015_RS08460 | -
Myristoyl-UDP-glucosyltransferase monoglucosyl | 1,2-Diacyl-sn-glycerol (ditetradecanoyl, n-C14:0) + UDPglucose <=> H+ + Monoglucosyl-1,2 dimyristoylglycerol + UDP | cytosol | - | HMPREF1015_RS08460 | -
Myristoyl-UDP-glucosyltransferase diglucosyl | Monoglucosyl-1,2 dimyristoylglycerol + UDPglucose <=> Diglucosyl-1,2 dimyristoylglycerol + H+ + UDP | cytosol | - | HMPREF1015_RS08460 | -
phosphoglucosamine mutase | D-Glucosamine 1-phosphate <=> D-Glucosamine 6-phosphate | cytosol | 5.4.2.10 | HMPREF1015_RS12760 | -
Palmitoyl-UDP-glucosyltransferase monoglucosyl | 1,2-Diacyl-sn-glycerol (dihexadecanoyl, n-C16:0) + UDPglucose <=> H+ + Monoglucosyl-1,2 dipalmitoylglycerol + UDP | cytosol | - | HMPREF1015_RS08460 | -
Palmitoyl-UDP-glucosyltransferase diglucosyl | Monoglucosyl-1,2 dipalmitoylglycerol + UDPglucose <=> Diglucosyl-1,2 dipalmitoylglycerol + H+ + UDP | cytosol | - | HMPREF1015_RS08460 | -
Stearoyl-glycerol-3-phosphate O-acyltransferase | Glycerol 3-phosphate + Stearoyl-CoA (n-C18:0CoA) => 1-octadecanoyl-sn-glycerol 3-phosphate + CoA | cytosol | - | HMPREF1015_RS10550 and HMPREF1015_RS02910 | -
Stearoyl-UDP-glucosyltransferase monoglucosyl | 1,2-Diacyl-sn-glycerol (dioctadecanoyl, n-C18:0) + UDPglucose => H+ + Monoglucosyl-1,2 distearoylglycerol + UDP | cytosol | - | HMPREF1015_RS08460 | -
Stearoyl-UDP-glucosyltransferase diglucosyl | Monoglucosyl-1,2 distearoylglycerol + UDPglucose => Diglucosyl-1,2 distearoylglycerol + H+ + UDP | cytosol | - | HMPREF1015_RS08460 | -
Tetradecanoyl-CoA(myristoyl)-glycerol-3-phosphate O-acyltransferase | Glycerol 3-phosphate + Tetradecanoyl-CoA (n-C14:0CoA) <=> 1-tetradecanoyl-sn-glycerol 3-phosphate + CoA | cytosol | - | HMPREF1015_RS10550 and HMPREF1015_RS02910 | -
Myristoyl-lipoteichoic acid synthesis n=24 linked glucose substituted | Myristoyllipoteichoic acid (n=24), linked, unsubstituted + 24 UDPglucose <=> 24 H+ + Myristoyllipoteichoic acid (n=24), linked, glucose substituted + 24 UDP | cytosol | - | HMPREF1015_RS03195 | -
Palmitoyl-lipoteichoic acid synthesis n=24 linked glucose substituted | Palmitoyllipoteichoic acid (n=24), linked, unsubstituted + 24 UDPglucose <=> 24 H+ + Palmitoyllipoteichoic acid (n=24), linked, glucose substituted + 24 UDP | cytosol | - | HMPREF1015_RS03195 | -
Stearoyl-lipoteichoic acsd synthesis n=24 linked glucose substituted | Stearoyllipoteichoic acid (n=24), linked, unsubstituted + 24 UDPglucose <=> 24 H+ + Stearoyllipoteichoic acid (n=24), linked, glucose substituted + 24 UDP | cytosol | - | HMPREF1015_RS03195 | -
Anteisopentadecanoyl-lipoteichoic acid synthesis n=24 linked glucose substituted | Anteisopentadecanoyllipoteichoic acid (n=24), linked, unsubstituted + 24 UDPglucose <=> Anteisopentadecanoyllipoteichoic acid (n=24), linked, glucose substituted + 24 H+ + 24 UDP | cytosol | - | HMPREF1015_RS03195 | -
Anteisoheptadecanoyl-lipoteichoic acid synthesis n=24 linked glucose substituted | Anteisoheptadecanoyllipoteichoic acid (n=24), linked, unsubstituted + 24 UDPglucose <=> Anteisoheptadecanoyllipoteichoic acid (n=24), linked, glucose substituted + 24 H+ + 24 UDP | cytosol | - | HMPREF1015_RS03195 | -
Isotetradecanoyl-lipoteichoic acid synthesis n=24 linked glucose substituted | Isotetradecanoyllipoteichoic acid (n=24), linked, unsubstituted + 24 UDPglucose <=> 24 H+ + Isotetradecanoyllipoteichoic acid (n=24), linked, glucose substituted + 24 UDP | cytosol | - | HMPREF1015_RS03195 | -
Isopentadecanoyl-lipoteichoic acid synthesis n=24 linked glucose substituted | Isopentadecanoyllipoteichoic acid (n=24), linked, unsubstituted + 24 UDPglucose <=> 24 H+ + Isopentadecanoyllipoteichoic acid (n=24), linked, glucose substituted + 24 UDP | cytosol | - | HMPREF1015_RS03195 | -
Isohexadecanoyl-lipoteichoic acid synthesis n=24 linked glucose substituted | Isohexadecanoyllipoteichoic acid (n=24), linked, unsubstituted + 24 UDPglucose <=> 24 H+ + Isohexadecanoyllipoteichoic acid (n=24), linked, glucose substituted + 24 UDP | cytosol | - | HMPREF1015_RS03195 | -
Isoheptadecanoyl-lipoteichoic acid synthesis n=24 linked glucose substituted | Isoheptadecanoyllipoteichoic acid (n=24), linked, unsubstituted + 24 UDPglucose <=> 24 H+ + Isoheptadecanoyllipoteichoic acid (n=24), linked, glucose substituted + 24 UDP | cytosol | - | HMPREF1015_RS03195 | -
myristoyl-lipoteichoic acid synthesis (n=24), linked, N-acetylglucosamine substituted | Myristoyllipoteichoic acid (n=24), linked, unsubstituted + 24 UDP-N-acetyl-alpha-D-glucosamine(2-) <=> 24 H+ + Myristoyllipoteichoic acid (n=24), linked, N-acetyl-D-glucosamine + 24 UDP | cytosol | 2.7.8.- | HMPREF1015_RS09450 | -
palmitoyl-lipoteichoic acid synthesis (n=24), linked, N-acetylglucosamine substituted | Palmitoyllipoteichoic acid (n=24), linked, unsubstituted + 24 UDP-N-acetyl-alpha-D-glucosamine(2-) <=> 24 H+ + Palmitoyllipoteichoic acid (n=24), linked, N-acetyl-D-glucosamine + 24 UDP | cytosol | 2.7.8.- | HMPREF1015_RS09450 | -
stearoyl-lipoteichoic acid synthesis (n=24), linked, N-acetylglucosamine substituted | Stearoyllipoteichoic acid (n=24), linked, unsubstituted + 24 UDP-N-acetyl-alpha-D-glucosamine(2-) <=> 24 H+ + Stearoyllipoteichoic acid (n=24), linked, N-acetyl-D-glucosamine + 24 UDP | cytosol | 2.7.8.- | HMPREF1015_RS09450 | -
anteisopentadecanoyl-lipoteichoic acid synthesis (n=24), linked, N-acetylglucosamine substituted | Anteisopentadecanoyllipoteichoic acid (n=24), linked, unsubstituted + 24 UDP-N-acetyl-alpha-D-glucosamine(2-) <=> Anteisopentadecanoyllipoteichoic acid (n=24), linked, N-acetyl-D-glucosamine + 24 H+ + 24 UDP | cytosol | 2.7.8.- | HMPREF1015_RS09450 | -
anteisoheptadecanoyl-lipoteichoic acid synthesis (n=24), linked, N-acetylglucosamine substituted | Anteisoheptadecanoyllipoteichoic acid (n=24), linked, unsubstituted + 24 UDP-N-acetyl-alpha-D-glucosamine(2-) <=> Anteisoheptadecanoyllipoteichoic acid (n=24), linked, N-acetyl-D-glucosamine + 24 H+ + 24 UDP | cytosol | 2.7.8.- | HMPREF1015_RS09450 | -
isotetradecanoyl-lipoteichoic acid synthesis (n=24), linked, N-acetylglucosamine substituted | Isotetradecanoyllipoteichoic acid (n=24), linked, unsubstituted + 24 UDP-N-acetyl-alpha-D-glucosamine(2-) <=> 24 H+ + Isotetradecanoyllipoteichoic acid (n=24), linked, N-acetyl-D-glucosamine + 24 UDP | cytosol | 2.7.8.- | HMPREF1015_RS09450 | -
isopentadecanoyl-lipoteichoic acid synthesis (n=24), linked, N-acetylglucosamine substituted | Isopentadecanoyllipoteichoic acid (n=24), linked, unsubstituted + 24 UDP-N-acetyl-alpha-D-glucosamine(2-) <=> 24 H+ + Isopentadecanoyllipoteichoic acid (n=24), linked, N-acetyl-D-glucosamine + 24 UDP | cytosol | 2.7.8.- | HMPREF1015_RS09450 | -
isohexadecanoyl-lipoteichoic acid synthesis (n=24), linked, N-acetylglucosamine substituted | Isohexadecanoyllipoteichoic acid (n=24), linked, unsubstituted + 24 UDP-N-acetyl-alpha-D-glucosamine(2-) <=> 24 H+ + Isohexadecanoyllipoteichoic acid (n=24), linked, N-acetyl-D-glucosamine + 24 UDP | cytosol | 2.7.8.- | HMPREF1015_RS09450 | -
isoheptadecanoyl-lipoteichoic acid synthesis (n=24), linked, N-acetylglucosamine substituted | Isoheptadecanoyllipoteichoic acid (n=24), linked, unsubstituted + 24 UDP-N-acetyl-alpha-D-glucosamine(2-) <=> 24 H+ + Isoheptadecanoyllipoteichoic acid (n=24), linked, N-acetyl-D-glucosamine + 24 UDP | cytosol | 2.7.8.- | HMPREF1015_RS09450 | -
UDP-N-acetylenolpyruvoylglucosamine reductase | H+ + NADPH + UDP-N-acetyl-3-O-(1-carboxyvinyl)-D-glucosamine => NADP+ + UDP-N-acetylmuramate | cytosol | 1.1.1.158 | HMPREF1015_RS01780 | -
UDP-N-acetylmuramoyl-L-alanine synthetase | L-alanine + ATP + UDP-N-acetylmuramate => ADP + H+ + phosphate + UDP-N-acetylmuramoyl-L-alanine | cytosol | 6.3.2.8 | HMPREF1015_RS15650 | -
UDP-N-acetylmuramoyl-L-alanyl-D-glutamate synthetase | ATP + D-Glutamate + UDP-N-acetylmuramoyl-L-alanine => ADP + H+ + phosphate + UDP-N-acetylmuramoyl-L-alanyl-D-glutamate | cytosol | 6.3.2.9 | HMPREF1015_RS10290 | -
UDP-N-acetylmuramoyl-L-alanyl-D-glutamyl-meso-2,6-diaminopimelate synthetase | meso-2,6-Diaminoheptanedioate + ATP + UDP-N-acetylmuramoyl-L-alanyl-D-glutamate => ADP + H+ + phosphate + UDP-N-acetylmuramoyl-L-alanyl-D-gamma-glutamyl-meso-2,6-diaminopimelate | cytosol | 6.3.2.13 | HMPREF1015_RS10275 | -
UDP-N-acetylmuramoyl-L-alanyl-D-glutamyl-meso-2,6-diaminopimeloyl-D-alanyl-D-alanine synthetase | D-Alanyl-D-alanine + ATP + UDP-N-acetylmuramoyl-L-alanyl-D-gamma-glutamyl-meso-2,6-diaminopimelate => ADP + H+ + phosphate + UDP-N-acetylmuramoyl-L-alanyl-D-glutamyl-meso-2,6-diaminopimeloyl-D-alanyl-D-alanine | cytosol | 6.3.2.15 | - | -
Undecaprenyl diphosphate synthase | Farnesyl diphosphate + 8 Isopentenyl diphosphate => 8 Diphosphate + Undecaprenyl diphosphate | cytosol | 2.5.1.31 | HMPREF1015_RS10875 | -
URFGTT | 2-Octaprenyl-6-methoxy-1,4-benzoquinone + S-Adenosyl-L-methionine => 2-Octaprenyl-3-methyl-6-methoxy-1,4-benzoquinone + S-Adenosyl-L-homocysteine + H+ | cytosol | 2.1.1.- | HMPREF1015_RS12910 or HMPREF1015_RS05350 | -

Subsystem: Cell wall biosynthesis